A KEGG organism pathway
Organism: Paraglaciecola sp. T6c (Prokaryotes > Bacteria > other Gammaproteobacteria > Paraglaciecola)
Derived from the reference map by orthology, which does not show that the pathway is active here.

Reaction sequence 1:
1. Pantothenate => D-4'-Phosphopantothenate. ATP + Pantothenate <=> ADP + D-4'-Phosphopantothenate (R03018, EC 2.7.1.33). Catalysed by type III pantothenate kinase: Patl_3997.
2. D-4'-Phosphopantothenate => (R)-4'-Phosphopantothenoyl-L-cysteine. CTP + D-4'-Phosphopantothenate + L-Cysteine <=> CMP + Diphosphate + (R)-4'-Phosphopantothenoyl-L-cysteine (R04231, EC 6.3.2.5). Catalysed by phosphopantothenoylcysteine decarboxylase / phosphopantothenate---cysteine ligase: Patl_0045.
3. (R)-4'-Phosphopantothenoyl-L-cysteine => Pantetheine 4'-phosphate. (R)-4'-Phosphopantothenoyl-L-cysteine <=> Pantetheine 4'-phosphate + CO2 (R03269, EC 4.1.1.36). Catalysed by phosphopantothenoylcysteine decarboxylase / phosphopantothenate---cysteine ligase: Patl_0045.
4. Pantetheine 4'-phosphate <=> Dephospho-CoA. ATP + Pantetheine 4'-phosphate <=> Diphosphate + Dephospho-CoA (R03035, EC 2.7.7.3). Catalysed by pantetheine-phosphate adenylyltransferase: Patl_0053.
5. Dephospho-CoA => CoA. ATP + Dephospho-CoA <=> ADP + CoA (R00130, EC 2.7.1.24). Catalysed by dephospho-CoA kinase: Patl_3341.

Reaction sequence 2 (genes listed for only part of it):
1. L-Valine <=> 3-Methyl-2-oxobutanoic acid. L-Valine + 2-Oxoglutarate <=> 3-Methyl-2-oxobutanoic acid + L-Glutamate (R01214, EC 2.6.1.42). Catalysed by branched-chain amino acid aminotransferase: Patl_2886.
2. 3-Methyl-2-oxobutanoic acid => 2-Dehydropantoate. 5,10-Methylenetetrahydrofolate + 3-Methyl-2-oxobutanoic acid + H2O <=> Tetrahydrofolate + 2-Dehydropantoate (R01226, EC 2.1.2.11). Catalysed by 3-methyl-2-oxobutanoate hydroxymethyltransferase: Patl_3933.
3. 2-Dehydropantoate <=> (R)-Pantoate. (R)-Pantoate + NADP+ <=> 2-Dehydropantoate + NADPH + H+ (R02472, EC 1.1.1.169). Catalysed by 2-dehydropantoate 2-reductase: Patl_1362, Patl_1772.
4. New starting compound: L-Aspartate => beta-Alanine. Reaction R00489. No gene is listed for this step.
5. (R)-Pantoate + beta-Alanine => Pantothenate. ATP + (R)-Pantoate + beta-Alanine <=> AMP + Diphosphate + Pantothenate (R02473, EC 6.3.2.1). Catalysed by pantoate--beta-alanine ligase: Patl_3932.

Further reactions:
  3-Aminopropanal => beta-Alanine. 3-Aminopropanal + NAD+ + H2O <=> beta-Alanine + NADH + H+ (R00904, EC 1.2.1.3). Catalysed by aldehyde dehydrogenase (NAD+): Patl_3760.
  Pantetheine 4'-phosphate <=> Dephospho-CoA. Dephospho-CoA + H2O <=> Pantetheine 4'-phosphate + AMP (R03036, EC 3.6.1.9). Catalysed by nucleoside triphosphate diphosphatase: Patl_3706.
  CoA + Apo-[acyl-carrier protein] => Acyl-carrier protein + Adenosine 3',5'-bisphosphate. CoA + Apo-[acyl-carrier protein] <=> Adenosine 3',5'-bisphosphate + Acyl-carrier protein (R01625, EC 2.7.8.7). Catalysed by holo-[acyl-carrier protein] synthase: Patl_3708.
  Acyl-carrier protein => Pantetheine 4'-phosphate + Apo-[acyl-carrier protein]. Acyl-carrier protein + H2O <=> Pantetheine 4'-phosphate + Apo-[acyl-carrier protein] (R01623, EC 3.1.4.14). Catalysed by acyl carrier protein phosphodiesterase: Patl_0087.
  Pyruvate => (S)-2-Acetolactate. (S)-2-Acetolactate + CO2 <=> 2 Pyruvate (R00226, EC 2.2.1.6). Catalysed by acetolactate synthase I/II/III large subunit: Patl_0624, Patl_3850; acetolactate synthase I/III small subunit: Patl_0625.
  (S)-2-Acetolactate => (R)-2,3-Dihydroxy-3-methylbutanoate. (R)-2,3-Dihydroxy-3-methylbutanoate + NADP+ <=> (S)-2-Acetolactate + NADPH + H+ (R04439, EC 1.1.1.86). Catalysed by ketol-acid reductoisomerase: Patl_4255.
  (R)-2,3-Dihydroxy-3-methylbutanoate => 3-Methyl-2-oxobutanoic acid. (R)-2,3-Dihydroxy-3-methylbutanoate <=> 3-Methyl-2-oxobutanoic acid + H2O (R04441, EC 4.2.1.9). Catalysed by dihydroxy-acid dehydratase: Patl_4250.
  Pantetheine => Pantetheine 4'-phosphate. ATP + Pantetheine <=> ADP + Pantetheine 4'-phosphate (R02971, EC 2.7.1.33). Catalysed by type III pantothenate kinase: Patl_3997.
  N-((R)-Pantothenoyl)-L-cysteine => (R)-4'-Phosphopantothenoyl-L-cysteine. ATP + N-((R)-Pantothenoyl)-L-cysteine <=> ADP + (R)-4'-Phosphopantothenoyl-L-cysteine (R04391, EC 2.7.1.33). Catalysed by type III pantothenate kinase: Patl_3997.

Name of this pathway: Pantothenate and CoA biosynthesis - Paraglaciecola sp. T6c
KEGG pathway pat00770
Class: Metabolism > Metabolism of cofactors and vitamins

Modules complete in this genome:
  Valine/isoleucine biosynthesis, pyruvate => valine / 2-oxobutanoate => isoleucine (M00019)
  Coenzyme A biosynthesis, pantothenate => CoA (M00120)
